# Photosynthesis > photophosphorylation > photosystem II > repair and reassembly cycle > photoprotective factor (MPH1)

Organism: Cucumis sativus L.
Source: MapMan bin assignment (PLAZA 5.0)

Genes assigned to this bin (1):
- CsaV3_5G036960

Identifier: 1.1.1.4.5
Parent bin: Photosynthesis > photophosphorylation > photosystem II > repair and reassembly cycle
